# One carbon pool by folate - Cenarchaeum symbiosum
KEGG pathway csy00670
Organism: Cenarchaeum symbiosum (Prokaryotes > Archaea > Nitrososphaerota > Cenarchaeum)
Projected from a reference pathway through KEGG orthologs, so not all of it need apply to this organism.
Class: Metabolism > Metabolism of cofactors and vitamins

C1-unit interconversion, prokaryotes (module M00140, partly present)
1. Tetrahydrofolate <=> 5,10-Methylenetetrahydrofolate. 5,10-Methylenetetrahydrofolate + Glycine + H2O <=> Tetrahydrofolate + L-Serine (R00945, EC 2.1.2.1). Catalysed by glycine hydroxymethyltransferase: CENSYa_1849.
2. 5,10-Methylenetetrahydrofolate <=> 5,10-Methenyltetrahydrofolate. 5,10-Methylenetetrahydrofolate + NADP+ <=> 5,10-Methenyltetrahydrofolate + NADPH (R01220, EC 1.5.1.5). Catalysed by methylenetetrahydrofolate dehydrogenase (NADP+) / methenyltetrahydrofolate cyclohydrolase: CENSYa_0115.
3. 5,10-Methenyltetrahydrofolate <=> 10-Formyltetrahydrofolate. 5,10-Methenyltetrahydrofolate + H2O <=> 10-Formyltetrahydrofolate + H+ (R01655, EC 3.5.4.9). Catalysed by methylenetetrahydrofolate dehydrogenase (NADP+) / methenyltetrahydrofolate cyclohydrolase: CENSYa_0115.
4. 10-Formyltetrahydrofolate <=> Tetrahydrofolate. Reaction R00943. No gene is listed for this step.

Further reactions
5-Methyltetrahydrofolate <=> Tetrahydrofolate. 5-Methyltetrahydrofolate + L-Homocysteine <=> Tetrahydrofolate + L-Methionine (R00946, EC 2.1.1.13). Catalysed by 5-methyltetrahydrofolate--homocysteine methyltransferase: CENSYa_0934, CENSYa_0935.
Folinic acid => 5,10-Methenyltetrahydrofolate. ATP + Folinic acid + H+ <=> ADP + Orthophosphate + 5,10-Methenyltetrahydrofolate (R02301, EC 6.3.3.2). Catalysed by 5-formyltetrahydrofolate cyclo-ligase: CENSYa_0114.
5,10-Methenyltetrahydrofolate => Tetrahydrofolate. 5'-Phosphoribosylglycinamide + 5,10-Methenyltetrahydrofolate + H2O <=> 5'-Phosphoribosyl-N-formylglycinamide + Tetrahydrofolate (R04326, EC 2.1.2.2). Catalysed by phosphoribosylglycinamide formyltransferase 1: CENSYa_0117.
10-Formyltetrahydrofolate => Tetrahydrofolate. 10-Formyltetrahydrofolate + H2O <=> Formate + Tetrahydrofolate (R00944, EC 3.5.1.10). Catalysed by formyltetrahydrofolate deformylase: CENSYa_0039.
10-Formyltetrahydrofolate <=> Tetrahydrofolate. 10-Formyltetrahydrofolate + 5'-Phosphoribosylglycinamide <=> Tetrahydrofolate + 5'-Phosphoribosyl-N-formylglycinamide (R04325, EC 2.1.2.2). Catalysed by phosphoribosylglycinamide formyltransferase 1: CENSYa_0117.
